Translation factors in Marixanthomonas SCSIO 43207

Genome GCF_019904255.1 (Bacteroidota); 12 of 21 orthologous groups present.

- SUI1, Translation initiation factor 1 (eIF-1/SUI1) (COG0023): INR76_RS10615 (WP_223107942.1, 107 aa)
- TufA, Translation elongation factor EF-Tu, a GTPase (COG0050): INR76_RS08385 (WP_223107457.1, 395 aa)
- Pth, Peptidyl-tRNA hydrolase (COG0193; EC 3.1.1.29): INR76_RS05440 (WP_223109645.1, 209 aa)
  an N-acyl-L-alpha-aminoacyl-tRNA + H2O = an N-acyl-L-amino acid + a tRNA + H(+)
- PrfA, Protein chain release factor RF1 (COG0216): INR76_RS00645 (WP_223108684.1, 358 aa)
- Efp, Translation elongation factor P (EF-P)/translation initiation factor 5A (eIF-5A) (COG0231): INR76_RS11415 (WP_223108092.1, 188 aa)
- Tsf, Translation elongation factor EF-Ts (COG0264): INR76_RS02840 (WP_223109151.1, 273 aa)
- InfC, Translation initiation factor IF-3 (COG0290): INR76_RS08755 (WP_255592891.1, 172 aa)
- InfA, Translation initiation factor IF-1 (COG0361): INR76_RS07285 (WP_116695298.1, 71 aa)
- FusA, Translation elongation factor EF-G, a GTPase (COG0480): INR76_RS07170 (WP_223107231.1, 710 aa)
- InfB, Translation initiation factor IF-2, a GTPase (COG0532): INR76_RS02665 (WP_223109120.1, 912 aa)
- PrfB, Protein chain release factor PrfB (COG1186): INR76_RS05030 (WP_223109565.1, 134 aa), INR76_RS11780 (WP_223110016.1, 368 aa)
- PrfC, Peptide chain release factor RF-3 (COG4108): INR76_RS08440 (WP_223107467.1, 528 aa)
Not found in this genome: SUI2 (COG1093), GCD2 (COG1184), eRF1 (COG1503), GCD7 (COG1601), TIF6 (COG1976), EFB1 (COG2092), SelB (COG3276), TEF1 (COG5256), GCD11 (COG5257)
